Cofactor and Prosthetic Group Biosynthesis in Methylomonas methanica MC09
Subsystem of EMBL GEMs Methylomonas methanica MC09, a genome-scale metabolic model of Methylomonas methanica MC09. It holds 137 reactions and 124 genes.
The model file names no subsystems; reactions are grouped by the subsystem or pathway that their identifiers have in BiGG, VMH, KEGG or MetaCyc, so a group may be only a fragment of its pathway.

- 4-amino-4-deoxychorismate → 4-Aminobenzoate + H+ + Pyruvate in the cytosol. 4-aminobenzoate synthase (EC 4.1.3.38), encoded by WP_013820080.1 or WP_013820081.1.
- 4-Aminobenzoate + 6-hydroxymethyl-dihydropterin pyrophosphate → Dihydropteroate + Diphosphate in the cytosol. Dihydropteroate synthase (EC 2.5.1.15), encoded by WP_013819244.1.
- ATP + Dihydropteroate + L-Glutamate → ADP + 7,8-Dihydrofolate + H+ + Phosphate in the cytosol. Dihydrofolate synthase (EC 6.3.2.17), encoded by WP_013817323.1 or WP_013819244.1.
- 7,8-Dihydrofolate + H+ + Nicotinamide adenine dinucleotide phosphate - reduced ⇌ Nicotinamide adenine dinucleotide phosphate + 5,6,7,8-Tetrahydrofolate in the cytosol. Dihydrofolate reductase (EC 1.5.1.3), encoded by WP_013821103.1.
- Glyceraldehyde 3-phosphate + H+ + Pyruvate → CO2 + 1-deoxy-D-xylulose 5-phosphate in the cytosol. 1-deoxy-D-xylulose 5-phosphate synthase (EC 2.2.1.7), encoded by WP_013820060.1 or WP_013820071.1.
- 1-deoxy-D-xylulose 5-phosphate + H+ + Nicotinamide adenine dinucleotide phosphate - reduced → 2-C-methyl-D-erythritol 4-phosphate + Nicotinamide adenine dinucleotide phosphate in the cytosol. 1-deoxy-D-xylulose reductoisomerase (EC 1.1.1.267), encoded by WP_013818312.1.
- 2-C-methyl-D-erythritol 4-phosphate + CTP + H+ → 4-(cytidine 5'-diphospho)-2-C-methyl-D-erythritol + Diphosphate in the cytosol. 2-C-methyl-D-erythritol 4-phosphate cytidylyltransferase (EC 2.7.7.60), encoded by WP_013820010.1.
- 4-(cytidine 5'-diphospho)-2-C-methyl-D-erythritol + ATP → 2-phospho-4-(cytidine 5'-diphospho)-2-C-methyl-D-erythritol + ADP + H+ in the cytosol. 4-(cytidine 5'-diphospho)-2-C-methyl-D-erythritol kinase (EC 2.7.1.148), encoded by WP_013820405.1.
- 2-phospho-4-(cytidine 5'-diphospho)-2-C-methyl-D-erythritol → 2-C-methyl-D-erythritol 2,4-cyclodiphosphate + CMP in the cytosol. 2-C-methyl-D-erythritol 2,4-cyclodiphosphate synthase (EC 4.6.1.12), encoded by WP_013820011.1.
- 2-C-methyl-D-erythritol 2,4-cyclodiphosphate + Nicotinamide adenine dinucleotide - reduced → 1-hydroxy-2-methyl-2-(E)-butenyl 4-diphosphate + H2O + Nicotinamide adenine dinucleotide in the cytosol. 2C-methyl-D-erythritol 2,4 cyclodiphosphate dehydratase, encoded by WP_013819254.1 or WP_013819611.1.
- H+ + 1-hydroxy-2-methyl-2-(E)-butenyl 4-diphosphate + Nicotinamide adenine dinucleotide - reduced → Dimethylallyl diphosphate + H2O + Nicotinamide adenine dinucleotide in the cytosol. 1-hydroxy-2-methyl-2-(E)-butenyl 4-diphosphate reductase (dmpp) (EC 1.17.1.2), encoded by WP_013818550.1 or WP_013819275.1.
- Dimethylallyl diphosphate + Isopentenyl diphosphate → Geranyl diphosphate + Diphosphate in the cytosol. Dimethylallyltranstransferase (EC 2.5.1.1), encoded by WP_013820059.1 or WP_013820952.1.
- Geranyl diphosphate + Isopentenyl diphosphate → Farnesyl diphosphate + Diphosphate in the cytosol. Geranyltranstransferase (EC 2.5.1.10), encoded by WP_013820059.1 or WP_013820952.1.
- Farnesyl diphosphate + H2O + Protoheme → Heme O + Diphosphate in the cytosol. Heme O synthase (EC 2.5.1.-), encoded by WP_013820695.1.
- Farnesyl diphosphate + 5 Isopentenyl diphosphate → All-trans-Octaprenyl diphosphate + 5 Diphosphate in the cytosol. Octaprenyl pyrophosphate synthase (EC 2.5.1.90), encoded by WP_013820952.1.
- 1,4-Dihydroxy-2-naphthoate + All-trans-Octaprenyl diphosphate → 2-Demethylmenaquinone 8 + CO2 + H+ + Diphosphate in the cytosol. 1,4-dihydroxy-2-naphthoate octaprenyltransferase, no gene assigned.
- 2-Demethylmenaquinone 8 + S-Adenosyl-L-methionine → S-Adenosyl-L-homocysteine + H+ + Menaquinone 8 in the cytosol. S-adenosylmethione:2-demethylmenaquinone methyltransferase, encoded by WP_013817598.1 or WP_013819276.1.
- L-Aspartate + Menaquinone 8 → H+ + Iminoaspartate + Menaquinol 8 in the cytosol. L-aspartate oxidase, encoded by WP_013819410.1.
- Dihydroxyacetone phosphate + Iminoaspartate → 2 H2O + Phosphate + Quinolinate in the cytosol. Quinolinate synthase (EC 2.5.1.72), encoded by WP_013820277.1.
- 2 H+ + 5-Phospho-alpha-D-ribose 1-diphosphate + Quinolinate → CO2 + Nicotinate D-ribonucleotide + Diphosphate in the cytosol. Nicotinate-nucleotide diphosphorylase (carboxylating) (EC 2.4.2.19), encoded by WP_013820903.1.
- 4-Hydroxybenzoate + All-trans-Octaprenyl diphosphate → 3-Octaprenyl-4-hydroxybenzoate + Diphosphate in the cytosol. Hydroxybenzoate octaprenyltransferase (EC 2.5.1.39), encoded by WP_013816927.1.
- 3-Octaprenyl-4-hydroxybenzoate + H+ → 2-Octaprenylphenol + CO2 in the cytosol. Octaprenyl-hydroxybenzoate decarboxylase (EC 4.1.1.98), encoded by WP_013817453.1 or WP_013820688.1 or (WP_013817453.1 and WP_013820688.1).
- 2-Octaprenylphenol + 0.5 O2 → 2-Octaprenyl-6-hydroxyphenol in the cytosol. 2-Octaprenylphenol hydroxylase, encoded by WP_085983709.1.
- Farnesyl diphosphate + 8 Isopentenyl diphosphate → 8 Diphosphate + Undecaprenyl diphosphate in the cytosol. Undecaprenyl diphosphate synthase (EC 2.5.1, 2.5.1.31, 2.5.1.), encoded by WP_013818310.1.
- Isopentenyl diphosphate ⇌ Dimethylallyl diphosphate in the cytosol. Isopentenyl-diphosphate D-isomerase (EC 5.3.3.2), encoded by WP_013818708.1.
- H+ + 1-hydroxy-2-methyl-2-(E)-butenyl 4-diphosphate + Nicotinamide adenine dinucleotide - reduced → H2O + Isopentenyl diphosphate + Nicotinamide adenine dinucleotide in the cytosol. 1-hydroxy-2-methyl-2-(E)-butenyl 4-diphosphate reductase (ipdp) (EC 1.17.1.2), encoded by WP_013818550.1 or WP_013819275.1.
- 2-C-methyl-D-erythritol 2,4-cyclodiphosphate + 2 Flavodoxin reduced + H+ → 2 Flavodoxin semi oxidized + 1-hydroxy-2-methyl-2-(E)-butenyl 4-diphosphate + H2O in the cytosol. 2C-methyl-D-erythritol 2,4 cyclodiphosphate dehydratase, encoded by WP_013819254.1 and WP_013819702.1.
- 1-deoxy-D-xylulose 5-phosphate + Nicotinamide adenine dinucleotide + O-Phospho-4-hydroxy-L-threonine → CO2 + H+ + 2 H2O + Nicotinamide adenine dinucleotide - reduced + Pyridoxine 5'-phosphate + Phosphate in the cytosol. Pyridoxine 5'-phosphate synthase, encoded by WP_013820335.1 and WP_013820583.1.
- O2 + Pyridoxine 5'-phosphate → Hydrogen peroxide + Pyridoxal 5'-phosphate in the cytosol. Pyridoxine 5'-phosphate oxidase (EC 1.4.3.5), encoded by WP_013819217.1.
- D-Alanine + Pyridoxal 5'-phosphate → Pyridoxamine 5'-phosphate + Pyruvate in the cytosol. D-alanine transaminase, encoded by WP_013819337.1.
- H2O + O2 + Pyridoxamine 5'-phosphate → Hydrogen peroxide + Ammonium + Pyridoxal 5'-phosphate in the cytosol. Pyridoxamine 5'-phosphate oxidase (EC 1.4.3.5), encoded by WP_013819217.1.
- L-Alanine + Pyridoxal 5'-phosphate → Pyridoxamine 5'-phosphate + Pyruvate in the cytosol. Alanine transaminase, encoded by WP_013819337.1.
- ATP + L-Cysteine + 1-deoxy-D-xylulose 5-phosphate + L-Tyrosine → 4-Methyl-5-(2-phosphoethyl)-thiazole + L-Alanine + AMP + CO2 + H+ + H2O + Diphosphate + 4-Hydroxy-benzyl alcohol in the cytosol. Thiazole phosphate synthesis, encoded by WP_013817339.1 or WP_013817450.1.
- 2-Methyl-4-amino-5-hydroxymethylpyrimidine diphosphate + 4-Methyl-5-(2-phosphoethyl)-thiazole + H+ → Diphosphate + Thiamin monophosphate in the cytosol. Thiamine-phosphate diphosphorylase (EC 2.5.1.3), encoded by WP_013818843.1.
- ATP + Thiamin monophosphate → ADP + Thiamine diphosphate in the cytosol. Thiamine-phosphate kinase (EC 2.7.4.16), encoded by WP_013817339.1 or WP_013819731.1.
- H2O + Thiamine diphosphate → H+ + Phosphate + Thiamin monophosphate in the cytosol. Thiamin pyrophosphatase (EC 3.6.1.15), encoded by WP_013819656.1.
- ATP + Dehydroglycine + 1-deoxy-D-xylulose 5-phosphate + H+ + IscS with bound sulfur + Nicotinamide adenine dinucleotide phosphate - reduced → 4-Methyl-5-(2-phosphoethyl)-thiazole + AMP + CO2 + 2 H2O + IscS sulfur acceptor protein + Nicotinamide adenine dinucleotide phosphate + Diphosphate in the cytosol. Thiazole phosphate synthesis, no gene assigned.
- L-Cysteine + IscS sulfur acceptor protein → L-Alanine + IscS with bound sulfur in the cytosol. ISC Cysteine desulfuration, encoded by WP_013819738.1 or WP_013820486.1.
- [2Fe-1S] desulfurated iron-sulfur cluster + IscS with bound sulfur + IscU scaffold protein → 4 H+ + IscS sulfur acceptor protein + IscU with bound [2Fe-2S] cluster in the cytosol. ISC [2Fe-2S] regeneration, encoded by (WP_013819738.1 and WP_013819739.1) or (WP_013819739.1 and WP_013820486.1).
- Flavin adenine dinucleotide reduced + 2 Fe2+ + 2 IscS with bound sulfur + IscU with bound [2Fe-2S] cluster → Flavin adenine dinucleotide oxidized + 6 H+ + 2 IscS sulfur acceptor protein + IscU with two bound [2Fe-2S] clusters in the cytosol. ISC [2Fe-2S] Synthesis II, encoded by (WP_013819738.1 and WP_013819739.1) or (WP_013819739.1 and WP_013820486.1).
- Flavin adenine dinucleotide reduced + 2 H+ + IscU with two bound [2Fe-2S] clusters → Flavin adenine dinucleotide oxidized + IscU with bound [4Fe-4S] cluster in the cytosol. ISC [4Fe-4S] Reduction, encoded by WP_013817924.1 or (WP_013819738.1 and WP_013819739.1) or (WP_013819739.1 and WP_013820486.1).
- 4 H+ + IscU with bound [4Fe-4S] cluster → [4Fe-4S] iron-sulfur cluster + IscU scaffold protein in the cytosol. ISC [4Fe-4S] Transfer, encoded by (WP_013817924.1 and WP_013820485.1) or (WP_013819738.1 and WP_013819739.1) or (WP_013819739.1 and WP_013820486.1).
- [4Fe-4S] iron-sulfur cluster + 2 S-Adenosyl-L-methionine + H+ + Nicotinamide adenine dinucleotide + Octanoate (protein bound) → [2Fe-2S] iron-sulfur cluster + 2 5'-Deoxyadenosine + 2 Fe2+ + Lipoate (protein bound) + 2 L-Methionine + Nicotinamide adenine dinucleotide - reduced in the cytosol. Lipoate synthase, encoded by WP_013818215.1.
- [2Fe-2S] iron-sulfur cluster + S-Adenosyl-L-methionine + Dethiobiotin → [2Fe-1S] desulfurated iron-sulfur cluster + Biotin + 5'-Deoxyadenosine + H+ + L-Methionine in the cytosol. Biotin synthase, encoded by WP_013819763.1.
- Dethiobiotin + 2 Sulfur ⇌ Biotin + Hydrogen sulfide in the cytosol. Biotin synthase (EC 2.8.1.6), no gene assigned.
- 5'-Deoxyadenosine + H2O → 5'-deoxyribose + Adenine in the cytosol. 5'-deoxyadenosine nuclosidase, no gene assigned.
- Fe2+ + Protoporphyrin → 2 H+ + Protoheme in the cytosol. Ferrochelatase (EC 4.99.1.1), encoded by WP_013817777.1.
- Fe2+ + Sirohydrochlorin → 3 H+ + Siroheme in the cytosol. Sirohydrochlorin ferrochelatase (EC 4.99.1.4), encoded by WP_013820293.1.
- 4 H+ + IscU with bound [2Fe-2S] cluster → [2Fe-2S] iron-sulfur cluster + IscU scaffold protein in the cytosol. ISC [2Fe-2S] Transfer, encoded by (WP_013817924.1 and WP_013820485.1) or (WP_013819738.1 and WP_013819739.1) or (WP_013819739.1 and WP_013820486.1).
- IscS with bound sulfur + MoaD Protein with bound AMP + Nicotinamide adenine dinucleotide - reduced → AMP + IscS sulfur acceptor protein + MoaD Protein with thiocarboxylate + Nicotinamide adenine dinucleotide in the cytosol. MoaD sulfuration (nadh, assumed), no gene assigned.
- Cyclic pyranopterin monophosphate + Cu2+ + 2 MoaD Protein with thiocarboxylate → 5 H+ + 2 MoaD Protein with carboxylate + Molybdopterin in the cytosol. Molybdopterin synthase, encoded by WP_013817250.1 and WP_013817251.1.
- ATP + H+ + MoaD Protein with carboxylate → MoaD Protein with bound AMP + Diphosphate in the cytosol. Molybdopterin synthase sulfurylase, encoded by WP_013817511.1 or WP_013819776.1.
- ATP + H+ + Molybdopterin → Adenylated molybdopterin + Diphosphate in the cytosol. Molybdopterin adenylyltransferase (EC 2.7.7.75), encoded by WP_013820758.1.
- Molybdenum cofactor + Adenylated molybdopterin → AMP + Bis-molybdenum cofactor + Cu2+ in the cytosol. Bis-molybdenum cofactor synthase, encoded by WP_013819029.1.
- Bis-molybdenum cofactor + GTP + H+ → Bis-molybdopterin mono-guanine dinucleotide + Diphosphate in the cytosol. Bis-molybdopterin guanine dinucleotide synthase (single GDP), encoded by WP_013818424.1 or (WP_013818424.1 and WP_013819028.1).
- Bis-molybdopterin mono-guanine dinucleotide + GTP + H+ → Bis-molybdopterin guanine dinucleotide + Diphosphate in the cytosol. Bis-molybdopterin guanine dinucleotide synthase, encoded by WP_013818424.1 or (WP_013818424.1 and WP_013819028.1).
- 2 H+ + Molybdate + Adenylated molybdopterin → AMP + Cu2+ + H2O + Molybdenum cofactor in the cytosol. Molybdenum cofactor synthase, encoded by WP_013819029.1.
- 2-Demethylmenaquinol 8 + S-Adenosyl-L-methionine → S-Adenosyl-L-homocysteine + H+ + Menaquinol 8 in the cytosol. S-adenosylmethione:2-demthylmenaquinole methyltransferase (menaquinone 8) (EC 2.1.1.163), encoded by WP_013816916.1 or WP_013817292.1 or WP_013817598.1.
- 5-amino-1-(5-phospho-D-ribosyl)imidazole + H2O → 4-Amino-2-methyl-5-phosphomethylpyrimidine + 2 Formate + 4 H+ in the cytosol. 4-amino-2-methyl-5-phosphomethylpyrimidine synthetase, encoded by WP_013819938.1.
- 4-Amino-2-methyl-5-phosphomethylpyrimidine + ATP → 2-Methyl-4-amino-5-hydroxymethylpyrimidine diphosphate + ADP in the cytosol. Phosphomethylpyrimidine kinase (EC 2.7.4.7), encoded by WP_013818843.1 or WP_013818844.1.
- 2-Methyl-4-amino-5-hydroxymethylpyrimidine diphosphate + H2O → 4-Amino-2-methyl-5-phosphomethylpyrimidine + H+ + Phosphate in the cytosol. 2-Methyl-4-amino-5-hydroxymethylpyrimidine diphosphatase, encoded by WP_013819656.1.
- 5-amino-1-(5-phospho-D-ribosyl)imidazole + H2O + Nicotinamide adenine dinucleotide → 4-Amino-2-methyl-5-phosphomethylpyrimidine + 2 Formate + 3 H+ + Nicotinamide adenine dinucleotide - reduced in the cytosol. 4-amino-2-methyl-5-phosphomethylpyrimidine synthetase, encoded by WP_013819938.1.
- L-Aspartate + H+ → Beta-Alanine + CO2 in the cytosol. Aspartate 1-decarboxylase (EC 4.1.1.15), encoded by WP_013817074.1.
- Beta-Alanine + ATP + (R)-Pantoate → AMP + H+ + (R)-Pantothenate + Diphosphate in the cytosol. Pantothenate synthase (EC 6.3.2.1), encoded by WP_013817075.1.
- ATP + (R)-Pantothenate → D-4'-Phosphopantothenate + ADP + H+ in the cytosol. Pantothenate kinase (EC 2.7.1.33), encoded by WP_013818349.1.
- D-4'-Phosphopantothenate + CTP + L-Cysteine → N-((R)-4-Phosphopantothenoyl)-L-cysteine + CMP + H+ + Diphosphate in the cytosol. Phosphopantothenate-cysteine ligase (EC 6.3.2.5), encoded by WP_013819921.1.
- N-((R)-4-Phosphopantothenoyl)-L-cysteine + H+ → CO2 + Pantetheine 4'-phosphate in the cytosol. Phosphopantothenoylcysteine decarboxylase (EC 4.1.1.36), encoded by WP_013819921.1.
- ATP + H+ + Pantetheine 4'-phosphate → Dephospho-CoA + Diphosphate in the cytosol. Pantetheine-phosphate adenylyltransferase (EC 2.7.7.3), encoded by WP_013820691.1.
- ATP + Dephospho-CoA → ADP + Coenzyme A + H+ in the cytosol. Dephospho-CoA kinase (EC 2.7.1.24), encoded by WP_013817178.1.
- L-Aspartate + Ubiquinone-8 → H+ + Iminoaspartate + Ubiquinol-8 in the cytosol. L-aspartate oxidase, encoded by WP_013819410.1.
- L-Aspartate + Fumarate → H+ + Iminoaspartate + Succinate in the cytosol. L-aspartate oxidase (EC 1.5.99), encoded by WP_013819410.1.
- L-Aspartate + O2 → H+ + Hydrogen peroxide + Iminoaspartate in the cytosol. L-aspartate oxidase (EC 1.4.3.16), encoded by WP_013819410.1.
- L-Cysteine + Dethiobiotin → L-Alanine + Biotin + 2 H+ in the cytosol. Biotin synthase (ala-L producing), encoded by WP_013819763.1.
- S-Adenosyl-L-methionine + Dethiobiotin + Sulfur → Biotin + 5'-Deoxyadenosine + H+ + L-Methionine in the cytosol. Biotin synthase (EC 2.8.1.6), encoded by WP_013819763.1.
- ATP + Cobinamide + H+ ⇌ Adenosyl cobinamide + Inorganic triphosphate in the cytosol. Cobinamide adenyltransferase (EC 2.5.1.17), encoded by WP_013819629.1.
- ATP + Cob(I)alamin + H+ ⇌ Adenosylcobalamin + Inorganic triphosphate in the cytosol. Cob(I)alamin adenosyltransferase (EC 2.5.1.17), encoded by WP_013819629.1.
- ATP + Cobinamide + H2O → Adenosyl cobinamide + Phosphate + Diphosphate in the cytosol. Cobinamide adenyltransferase, encoded by WP_013819629.1.
- ATP + Cob(I)alamin + H2O → Adenosylcobalamin + Phosphate + Diphosphate in the cytosol. Cob(I)alamin adenosyltransferase (EC 2.5.1.17), encoded by WP_013819629.1.
- Chorismate → 4-Hydroxybenzoate + Pyruvate in the cytosol. Chorismate pyruvate lyase (EC 4.1.3.40), encoded by WP_013818245.1.
- GTP + H2O → Cyclic pyranopterin monophosphate + Diphosphate in the cytosol. Cyclic pyranopterin monophosphate synthase (EC 4.1.99.18), encoded by WP_013816798.1 and WP_013817249.1.
- D-Ribulose 5-phosphate → 3,4-dihydroxy-2-butanone 4-phosphate + Formate + H+ in the cytosol. 3,4-Dihydroxy-2-butanone-4-phosphate synthase (EC 4.1.99.12), encoded by WP_013817336.1 or WP_013821071.1.
- 4-(1-D-Ribitylamino)-5-aminouracil + 3,4-dihydroxy-2-butanone 4-phosphate → 6,7-Dimethyl-8-(1-D-ribityl)lumazine + 2 H2O + Phosphate in the cytosol. Riboflavin synthase (EC 2.5.1.78), encoded by WP_013817337.1.
- 2 6,7-Dimethyl-8-(1-D-ribityl)lumazine → 4-(1-D-Ribitylamino)-5-aminouracil + Riboflavin in the cytosol. Riboflavin synthase (EC 2.5.1.9), encoded by WP_013817335.1.
- ATP + Riboflavin → ADP + FMN + H+ in the cytosol. Riboflavin kinase (EC 2.7.1.26), encoded by WP_013817105.1.
- ATP + FMN + H+ → Flavin adenine dinucleotide oxidized + Diphosphate in the cytosol. FMN adenylyltransferase (EC 2.7.7.2), encoded by WP_013817105.1.
- FMN + H+ + Nicotinamide adenine dinucleotide - reduced → Reduced FMN + Nicotinamide adenine dinucleotide in the cytosol. FMN reductase (EC 1.5.1.42), encoded by WP_013818191.1 or WP_013819134.1.
- FMN + H+ + Nicotinamide adenine dinucleotide phosphate - reduced → Reduced FMN + Nicotinamide adenine dinucleotide phosphate in the cytosol. FMN reductase (EC 1.5.1.39), encoded by WP_013819134.1.
- 2,3-dihydroxybenzoylserine + H2O → 2,3-Dihydroxybenzoate + H+ + L-Serine in the cytosol. 2 3 dihydroxybenzoylserine hydrolase, no gene assigned.
- 2,3-Dihydroxybenzoate + ATP + H+ → (2,3-Dihydroxybenzoyl)adenylate + Diphosphate in the cytosol. 2,3-dihydroxybenzoate adenylate synthase (EC 2.7.7.58), no gene assigned.
- 3 (2,3-Dihydroxybenzoyl)adenylate + 3 L-seryl-AMP → 6 AMP + Enterochelin + 9 H+ in the cytosol. Enterochelin synthase, no gene assigned.
- ATP + H+ + L-Serine ⇌ Diphosphate + L-seryl-AMP in the cytosol. (L-seryl)adenylate synthase, encoded by WP_013820114.1.
- D-Erythrose 4-phosphate + H2O + Nicotinamide adenine dinucleotide ⇌ 4-Phospho-D-erythronate + 2 H+ + Nicotinamide adenine dinucleotide - reduced in the cytosol. Erythrose 4-phosphate dehydrogenase (EC 1.2.1.72), encoded by WP_013817477.1.
- 4-Phospho-D-erythronate + Nicotinamide adenine dinucleotide ⇌ H+ + Nicotinamide adenine dinucleotide - reduced + 2-Oxo-3-hydroxy-4-phosphobutanoate in the cytosol. Erythronate 4-phosphate (4per) dehydrogenase (EC 1.1.1.290), no gene assigned.
- L-Glutamate + 2-Oxo-3-hydroxy-4-phosphobutanoate ⇌ 2-Oxoglutarate + O-Phospho-4-hydroxy-L-threonine in the cytosol. O-Phospho-4-hydroxy-L-threonine:2-oxoglutarate aminotransferase (EC 2.6.1.52), encoded by WP_013818544.1 or WP_041365930.1.
- H2O + O-Phospho-4-hydroxy-L-threonine → 4-Hydroxy-L-threonine + Phosphate in the cytosol. 4-Hydroxy-L-threonine synthase (EC 4.2.3.1), encoded by WP_013819451.1.
- 4-Hydroxy-L-threonine + ATP → ADP + H+ + O-Phospho-4-hydroxy-L-threonine in the cytosol. 4-Hydroxy-L-threonine kinase (EC 2.7.1), no gene assigned.
- Flavin adenine dinucleotide oxidized + H+ + Nicotinamide adenine dinucleotide - reduced → Flavin adenine dinucleotide reduced + Nicotinamide adenine dinucleotide in the cytosol. FAD reductase (EC 1.5.1.45), encoded by WP_013819134.1 or WP_013819878.1.
- Flavin adenine dinucleotide reduced + 2 Fe3+ → Flavin adenine dinucleotide oxidized + 2 Fe2+ + 2 H+ in the cytosol. Fe(III) reduction, encoded by WP_013819134.1.
- ATP + GDP → AMP + H+ + Guanosine 3',5'-bis(diphosphate) in the cytosol. GDP diphosphokinase (EC 2.7.6.5), encoded by WP_013817290.1 or WP_013818342.1.
- H2O + Guanosine 3',5'-bis(diphosphate) → GDP + Diphosphate in the cytosol. Guanosine-3',5'-bis(diphosphate) 3'-diphosphatase (EC 3.1.7.2), encoded by WP_013818342.1.
- ATP + L-Cysteine + L-Glutamate → ADP + Gamma-L-Glutamyl-L-cysteine + H+ + Phosphate in the cytosol. Gamma-glutamylcysteine synthetase (EC 6.3.2.2), encoded by WP_013819788.1.
- ATP + Gamma-L-Glutamyl-L-cysteine + Glycine → ADP + Reduced glutathione + H+ + Phosphate in the cytosol. Glutathione synthetase (EC 6.3.2.3), encoded by WP_013816851.1.
- Oxidized glutathione + H+ + Nicotinamide adenine dinucleotide phosphate - reduced ⇌ 2 Reduced glutathione + Nicotinamide adenine dinucleotide phosphate in the cytosol. Glutathione oxidoreductase (EC 1.8.1.7), encoded by WP_013817671.1.
- GTP + H2O → 2-Amino-4-hydroxy-6-(erythro-1,2,3-trihydroxypropyl)dihydropteridine triphosphate + Formate + H+ in the cytosol. GTP cyclohydrolase I (EC 3.5.4.16), encoded by WP_013817776.1 or WP_013820505.1.
- 2-Amino-4-hydroxy-6-(erythro-1,2,3-trihydroxypropyl)dihydropteridine triphosphate + H2O → Dihydroneopterin monophosphate + H+ + Diphosphate in the cytosol. Dihydroneopterin triphosphate pyrophosphatase (EC 3.6.1.67), encoded by WP_013817181.1 or WP_013819787.1 or WP_041365878.1.
- Dihydroneopterin monophosphate + H2O → Dihydroneopterin + Phosphate in the cytosol. Dihydroneopterin monophosphate dephosphorylase (EC 3.6.1.-), encoded by WP_013819787.1 or WP_013820720.1 or WP_041365878.1.
- Dihydroneopterin ⇌ 6-hydroxymethyl dihydropterin + Glycolaldehyde in the cytosol. Dihydroneopterin aldolase reversible (EC 4.1.2.25), encoded by WP_013817463.1.
- 6-hydroxymethyl dihydropterin + ATP → 6-hydroxymethyl-dihydropterin pyrophosphate + AMP + H+ in the cytosol. 6-hydroxymethyl-dihydropterin pyrophosphokinase (EC 2.7.6.3), encoded by WP_013817077.1 or WP_013817462.1.
- GTP + 3 H2O → 2,5-Diamino-6-(ribosylamino)-4-(3H)-pyrimidinone 5'-phosphate + Formate + 2 H+ + Diphosphate in the cytosol. GTP cyclohydrolase II (25drapp) (EC 3.5.4.25), encoded by WP_013817336.1 or WP_013821071.1.
- 2,5-Diamino-6-(ribosylamino)-4-(3H)-pyrimidinone 5'-phosphate + H+ + H2O → 5-Amino-6-(5'-phosphoribosylamino)uracil + Ammonium in the cytosol. Diaminohydroxyphosphoribosylaminopryrimidine deaminase (25drapp) (EC 3.5.4.26), encoded by WP_013817334.1.
- 5-Amino-6-(5'-phosphoribosylamino)uracil + H+ + Nicotinamide adenine dinucleotide phosphate - reduced → 5-Amino-6-(5'-phosphoribitylamino)uracil + Nicotinamide adenine dinucleotide phosphate in the cytosol. 5-amino-6-(5-phosphoribosylamino)uracil reductase (EC 1.1.1.193), encoded by WP_013817334.1.
- 5-Amino-6-(5'-phosphoribitylamino)uracil + H2O → 4-(1-D-Ribitylamino)-5-aminouracil + Phosphate in the cytosol. Pyrimidine phosphatase (EC 3.1.3.-), no gene assigned.
- ATP + GTP → AMP + Guanosine 3'-diphosphate 5'-triphosphate + H+ in the cytosol. GTP diphosphokinase (EC 2.7.6.5), encoded by WP_013817290.1.
- Guanosine 3'-diphosphate 5'-triphosphate + H2O → GTP + Diphosphate in the cytosol. Guanosine 3'-diphosphate 5'-triphosphate 3'-diphosphatase (EC 3.1.7.2), encoded by WP_013818342.1.
- Guanosine 3'-diphosphate 5'-triphosphate + H2O → H+ + Phosphate + Guanosine 3',5'-bis(diphosphate) in the cytosol. Guanosine-5'-triphosphate,3'-diphosphate diphosphatase (EC 3.6.1.40), encoded by WP_013817828.1.
- 4-Amino-5-hydroxymethyl-2-methylpyrimidine + ATP → 4-Amino-2-methyl-5-phosphomethylpyrimidine + ADP + H+ in the cytosol. Hydroxymethylpyrimidine kinase (ATP) (EC 2.7.1.49), encoded by WP_013818393.1 or WP_013818843.1 or WP_013818844.1.
- H+ + Octanoyl-ACP (n-C8:0ACP) → Acyl carrier protein + Octanoate (protein bound) in the cytosol. Lipoyl(octanoyl) transferase, encoded by WP_013818214.1.
- 3-Methyl-2-oxobutanoate + H2O + 5,10-Methylenetetrahydrofolate → 2-Dehydropantoate + 5,6,7,8-Tetrahydrofolate in the cytosol. 3-methyl-2-oxobutanoate hydroxymethyltransferase (EC 2.1.2.11), encoded by WP_013817076.1.
- 2-Dehydropantoate + H+ + Nicotinamide adenine dinucleotide phosphate - reduced → Nicotinamide adenine dinucleotide phosphate + (R)-Pantoate in the cytosol. 2-dehydropantoate 2-reductase (EC 1.1.1.169), encoded by WP_013816814.1.
- H2O + Nicotinamide adenine dinucleotide → AMP + 2 H+ + NMN in the cytosol. NAD diphosphatase (EC 3.6.1.9), encoded by WP_013818845.1.
- ATP + Nicotinamide adenine dinucleotide → ADP + H+ + Nicotinamide adenine dinucleotide phosphate in the cytosol. NAD kinase (EC 2.7.1.23), encoded by WP_013818068.1.
- ATP + Deamino-NAD+ + Ammonium → AMP + H+ + Nicotinamide adenine dinucleotide + Diphosphate in the cytosol. NAD synthase (nh3) (EC 6.3.1.5), encoded by WP_013817255.1.
- H2O + Nicotinamide → Nicotinate + Ammonium in the cytosol. Nicotinamidase (EC 3.5.1.19), encoded by WP_013819816.1.
- O-Succinylbenzoyl-CoA → Coenzyme A + 1,4-Dihydroxy-2-naphthoate in the cytosol. Naphthoate synthase (EC 4.1.3.36), encoded by WP_013820985.1.
- S-Adenosyl-L-methionine + Nicotinamide adenine dinucleotide phosphate - reduced + L-Tyrosine → P-Cresol + 5'-Deoxyadenosine + Dehydroglycine + H+ + L-Methionine + Nicotinamide adenine dinucleotide phosphate in the cytosol. Tyrosine lyase (EC 4.1.99.19), encoded by WP_013817227.1.
- Coproporphyrinogen III + 2 H+ + O2 → 2 CO2 + 2 H2O + Protoporphyrinogen IX in the cytosol. Coproporphyrinogen oxidase (O2 required) (EC 1.3.3.3), encoded by WP_013816878.1.
- 1.5 O2 + Protoporphyrinogen IX → 3 H2O + Protoporphyrin in the cytosol. Protoporphyrinogen oxidase (aerobic) (EC 1.3.3.4), encoded by WP_013818028.1 or WP_013820410.1.
- 2 S-Adenosyl-L-methionine + Coproporphyrinogen III → 2 CO2 + 2 5'-Deoxyadenosine + 2 L-Methionine + Protoporphyrinogen IX in the cytosol. Oxygen Independent coproporphyrinogen-III oxidase (EC 1.3.99.22), encoded by WP_013819603.1 or WP_013820996.1 or WP_041364150.1.
- L-Glutamate 1-semialdehyde ⇌ 5-Amino-4-oxopentanoate in the cytosol. Glutamate-1-semialdehyde aminotransferase (EC 5.4.3.8), encoded by WP_013821163.1.
- 2 5-Amino-4-oxopentanoate → H+ + 2 H2O + Porphobilinogen in the cytosol. Porphobilinogen synthase (EC 4.2.1.24), encoded by WP_013820654.1.
- H2O + 4 Porphobilinogen → Hydroxymethylbilane + 4 Ammonium in the cytosol. Hydroxymethylbilane synthase (EC 4.3.1.8), encoded by WP_013820682.1.
- Hydroxymethylbilane → H2O + Uroporphyrinogen III in the cytosol. Uroporphyrinogen-III synthase (EC 4.2.1.75), encoded by WP_013820683.1.
- 2 S-Adenosyl-L-methionine + Uroporphyrinogen III → 2 S-Adenosyl-L-homocysteine + Dihydrosirohydrochlorin + H+ in the cytosol. Uroporphyrinogen methyltransferase (EC 2.1.1.107), encoded by WP_013820293.1 or WP_013820684.1.
- Dihydrosirohydrochlorin + Nicotinamide adenine dinucleotide → H+ + Nicotinamide adenine dinucleotide - reduced + Sirohydrochlorin in the cytosol. Sirohydrochlorin dehydrogenase (NAD) (EC 1.3.1.76), encoded by WP_013820293.1.
- 4 H+ + Uroporphyrinogen III → 4 CO2 + Coproporphyrinogen III in the cytosol. Uroporphyrinogen decarboxylase (uroporphyrinogen III) (EC 4.1.1.37), encoded by WP_013817142.1.
- L-Glutamyl-tRNA(Glu) + H+ + Nicotinamide adenine dinucleotide phosphate - reduced → L-Glutamate 1-semialdehyde + Nicotinamide adenine dinucleotide phosphate + TRNA (Glu) in the cytosol. Glutamyl-tRNA reductase (EC 1.2.1.70), encoded by WP_013820408.1.
- ATP + L-Glutamate + TRNA (Glu) → AMP + L-Glutamyl-tRNA(Glu) + Diphosphate in the cytosol. Glutamyl-tRNA synthetase (EC 6.1.1.24), encoded by WP_013819037.1 or WP_013820462.1.